salvage pathways of pyrimidine ribonucleotides

Organism: Zea mays
Source: MaizeCyc Gramene table (computationally predicted pathway/genome database)

Reactions in order:
1. cytidine + GTP => H+ + CMP + GDP (EC 2.7.1.48; CYTIDINEKIN-RXN)
   no enzyme is linked to this step in the database
2. ATP + CMP <=> ADP + CDP (EC 2.7.4.14, 2.7.4.25; RXN-11832)
   no enzyme is linked to this step in the database
3. ATP + CDP => ADP + CTP (EC 2.7.4.6; CDPKIN-RXN)
   enzyme: Nucleoside-diphosphate kinase, encoded by GBWI-55384, GBWI-84308, GBWI-64228, GBWI-70523, GBWI-59965, GBWI-78758, GBWI-49291, GBWI-48844, GBWI-79613
   enzyme: nucleoside diphosphate kinase, encoded by GBWI-72772, GBWI-79657, GBWI-72770, GBWI-72764, GBWI-78174, GBWI-52807, GBWI-72767, GBWI-72765, GBWI-72768
4. H+ + H2O + cytidine => uridine + ammonium (EC 3.5.4.5; CYTIDEAM2-RXN)
   enzyme: Cytidine/deoxycytidylate deaminase family protein, encoded by GBWI-58302
   enzyme: Putative cytidine deaminase, encoded by GBWI-80171
   enzyme: Cytidine deaminase, encoded by GBWI-76435
5. phosphate + uridine => α-D-ribose-1-phosphate + uracil (EC 2.4.2.2, 2.4.2.3; URPHOS-RXN)
   no enzyme is linked to this step in the database
6. cytosine + H2O + H+ => uracil + ammonium (EC 3.5.4.1; CYTDEAM-RXN)
   no enzyme is linked to this step in the database
7. 5-phospho-α-D-ribose 1-diphosphate + uracil => diphosphate + UMP (EC 2.4.2.9; URACIL-PRIBOSYLTRANS-RXN)
   enzyme: Uridine kinase, encoded by GBWI-85525, GBWI-68092, GBWI-85524, GBWI-73028, GBWI-65949, GBWI-71077
   enzyme: Uracil phosphoribosyltransferase, encoded by GBWI-80648, GBWI-63511, GBWI-49030
   follows step 5
8. uridine + GTP => H+ + UMP + GDP (EC 2.7.1.48; URKI-RXN)
   enzyme: Uridine kinase, encoded by GBWI-58636, GBWI-74120, GBWI-74686, GBWI-82077, GBWI-61508, GBWI-68523, GBWI-76555, GBWI-71046, GBWI-85525, GBWI-68092, GBWI-49827, GBWI-77885, GBWI-75416, GBWI-68908, GBWI-85524, GBWI-79652, GBWI-68025, GBWI-49725, GBWI-49682, GBWI-82080, GBWI-73028, GBWI-79651, GBWI-80061, GBWI-49826, GBWI-54186, GBWI-52253, GBWI-68716, GBWI-83595, GBWI-65949, GBWI-71506, GBWI-85946, GBWI-71077, GBWI-55006, GBWI-72196, GBWI-79499
   enzyme: Uracil phosphoribosyltransferase, encoded by GBWI-80648
   follows step 4

Genes (59): GBWI-55384, GBWI-84308, GBWI-72772, GBWI-79657, GBWI-72770, GBWI-72764, GBWI-78174, GBWI-52807, GBWI-64228, GBWI-70523, GBWI-59965, GBWI-78758, GBWI-49291, GBWI-72767, GBWI-48844, GBWI-72765, GBWI-72768, GBWI-79613, GBWI-58302, GBWI-80171, GBWI-76435, GBWI-85525, GBWI-68092, GBWI-85524, GBWI-73028, GBWI-80648, GBWI-65949, GBWI-63511, GBWI-71077, GBWI-49030, GBWI-58636, GBWI-74120, GBWI-74686, GBWI-82077, GBWI-61508, GBWI-68523, GBWI-76555, GBWI-71046, GBWI-49827, GBWI-77885, GBWI-75416, GBWI-68908, GBWI-79652, GBWI-68025, GBWI-49725, GBWI-49682, GBWI-82080, GBWI-79651, GBWI-80061, GBWI-49826, GBWI-54186, GBWI-52253, GBWI-68716, GBWI-83595, GBWI-71506, GBWI-85946, GBWI-55006, GBWI-72196, GBWI-79499

Identifier: PWY0-163
Synonyms: pyrimidine ribonucleotide/ribonucleoside metabolism
Pathway class: Pyrimidine Nucleotide Salvage
Linked pathways: uracil -> uracil:H+ symporter UraA; cytosine -> CodB cytosine NCS1 transporter; uridine -> nucleoside:H+ symporter NupG -> nucleoside:H+ symporter NupC; cytidine -> nucleoside:H+ symporter NupC -> nucleoside:H+ symporter NupG
Evidence in the reference record: experimental

Summary (from the reference record of this pathway):
The essential ribonucleoside triphosphates (UTP and CTP) can be synthesized de novo (see superpathway of pyrimidine ribonucleotides de novo biosynthesis) or by utilizing pyrimidines (uracil and cytosine) or their nucleosides (uridine and cytidine) that might be present in the environment. Any of these four compounds can serve as a total source of pyrimidine for both ribonucleoside triphosphates and subsequently for both deoxyribonucleoside triphosphates as well (see pyrimidine deoxyribonucleotides de novo biosynthesis I). Exogenously supplied cytosine is rapidly converted to uracil and subsequently converted to UMP which flows through a portion of the de novo pyrimidine biosynthesis pathway to UTP and CTP. 

Although enzymes are present in E. coli that are capable of converting cytidine directly to CTP, in fact exogenously supplied cytidine does not flow through this pathway. Instead, a very active cytidine deaminase converts it rapidly to uridine, which then flows to UTP and then to CTP. The existence of the direct pathway from cytidine to CTP is an accident of the lack of specificity of uridine kinase. Exogenously supplied cytidine will flow directly to CTP if cytidine deaminase is blocked by mutation. A CMP-specific kinase is present in E. coli. Its purpose is not to utilize externally supplied cytosine. Instead, it is to recover CMP generated intracellularly by the hydrolytic turnover of RNA.
